Organism: Arenibacter nanhaiticus. Proteins placed by automatic annotation (unreviewed entries).

Sub-pathway: glutaryl-CoA from L-lysine
Step 6 of 6: dihydrolipoyllysine-residue succinyltransferase (EC 2.3.1.61). Genes: SAMN04487911_11126 (A0A1M6GIH5)
  N(6)-[(R)-dihydrolipoyl]-L-lysyl-[protein] + succinyl-CoA = N(6)-[(R)-S(8)-succinyldihydrolipoyl]-L-lysyl-[protein] + CoA [RHEA:15213]

Pathway: L-lysine degradation via saccharopine pathway (amino-acid degradation) in Arenibacter nanhaiticus.
